Pyruvate metabolism - Nocardioides aromaticivorans
KEGG pathway naro00620
Organism: Nocardioides aromaticivorans (Prokaryotes > Bacteria > Actinomycetota > Nocardioides)
Projected from a reference pathway through KEGG orthologs, so not all of it need apply to this organism.
Class: Metabolism > Carbohydrate metabolism

Pyruvate oxidation, pyruvate => acetyl-CoA (module M00307, complete in this genome):
1) Pyruvate + Thiamin diphosphate => 2-(alpha-Hydroxyethyl)thiamine diphosphate. Pyruvate + Thiamin diphosphate <=> 2-(alpha-Hydroxyethyl)thiamine diphosphate + CO2 (R00014, EC 1.2.4.1). Catalysed by pyruvate dehydrogenase E1 component: aceE (CFH99_15875), aceE (CFH99_23685).
2) 2-(alpha-Hydroxyethyl)thiamine diphosphate + Enzyme N6-(lipoyl)lysine <=> [Dihydrolipoyllysine-residue acetyltransferase] S-acetyldihydrolipoyllysine + Thiamin diphosphate (R03270, EC 1.2.4.1). Catalysed by pyruvate dehydrogenase E1 component: aceE.
3) [Dihydrolipoyllysine-residue acetyltransferase] S-acetyldihydrolipoyllysine <=> Acetyl-CoA + Enzyme N6-(dihydrolipoyl)lysine. Acetyl-CoA + Enzyme N6-(dihydrolipoyl)lysine <=> CoA + [Dihydrolipoyllysine-residue acetyltransferase] S-acetyldihydrolipoyllysine (R02569, EC 2.3.1.12). Catalysed by pyruvate dehydrogenase E2 component (dihydrolipoyllysine-residue acetyltransferase): sucB (CFH99_14540), aceF (CFH99_23690).
Alternative to steps 1-3: Pyruvate => Acetyl-CoA. Pyruvate + CoA + NAD+ <=> Acetyl-CoA + CO2 + NADH + H+ (R00209, EC 1.2.1.104). Catalysed by pyruvate dehydrogenase E1 component: aceE; dihydrolipoyl dehydrogenase: lpdA (CFH99_18675); pyruvate dehydrogenase E2 component (dihydrolipoyllysine-residue acetyltransferase): sucB, aceF. Alternatively: 2 Reduced ferredoxin + Acetyl-CoA + CO2 + 2 H+ <=> 2 Oxidized ferredoxin + Pyruvate + CoA (R01196, EC 1.2.7.11). Catalysed by 2-oxoglutarate/2-oxoacid ferredoxin oxidoreductase subunit alpha: CFH99_03480; 2-oxoglutarate/2-oxoacid ferredoxin oxidoreductase subunit beta: CFH99_03475.
4) Enzyme N6-(dihydrolipoyl)lysine <=> Enzyme N6-(lipoyl)lysine. Enzyme N6-(dihydrolipoyl)lysine + NAD+ <=> Enzyme N6-(lipoyl)lysine + NADH + H+ (R07618, EC 1.8.1.4). Catalysed by dihydrolipoyl dehydrogenase: lpdA.

Further reactions:
Pyruvate <=> Phosphoenolpyruvate. ATP + Pyruvate + Orthophosphate <=> AMP + Phosphoenolpyruvate + Diphosphate (R00206, EC 2.7.9.1). Catalysed by pyruvate, orthophosphate dikinase: CFH99_15205.
Oxaloacetate <=> (S)-Malate. (S)-Malate + NAD+ <=> Oxaloacetate + NADH + H+ (R00342, EC 1.1.1.37). Catalysed by malate dehydrogenase: CFH99_19040.
Phosphoenolpyruvate => Pyruvate. ATP + Pyruvate <=> ADP + Phosphoenolpyruvate (R00200, EC 2.7.1.40). Catalysed by pyruvate kinase: pyk (CFH99_02395), pyk (CFH99_10970), pyk (CFH99_22120).
Acetate <=> Acetyl adenylate. ATP + Acetate <=> Diphosphate + Acetyl adenylate (R00316, EC 6.2.1.1). Catalysed by acetyl-CoA synthetase: acs (CFH99_01765), CFH99_05015.
Acetyl adenylate <=> Acetyl-CoA. Acetyl adenylate + CoA <=> AMP + Acetyl-CoA (R00236, EC 6.2.1.1). Catalysed by acetyl-CoA synthetase: acs, CFH99_05015.
Acetyl-CoA => Acetoacetyl-CoA. 2 Acetyl-CoA <=> CoA + Acetoacetyl-CoA (R00238, EC 2.3.1.9). Catalysed by acetyl-CoA C-acetyltransferase: CFH99_01075, CFH99_04325, CFH99_08100, CFH99_10055, CFH99_11450, CFH99_13350.
Acetyl-CoA => (S)-Malate. (S)-Malate + CoA <=> Acetyl-CoA + H2O + Glyoxylate (R00472, EC 2.3.3.9). Catalysed by malate synthase: CFH99_02255.
(S)-Malate <=> Pyruvate. (S)-Malate + NAD+ <=> Pyruvate + CO2 + NADH + H+ (R00214, EC 1.1.1.38). Catalysed by malate dehydrogenase (oxaloacetate-decarboxylating): CFH99_02250, CFH99_08055, CFH99_09650.
Pyruvate => Oxaloacetate. ATP + Pyruvate + HCO3- <=> ADP + Orthophosphate + Oxaloacetate (R00344, EC 6.4.1.1). Catalysed by pyruvate carboxylase: CFH99_23695.
Acetyl-CoA => Malonyl-CoA. ATP + Acetyl-CoA + HCO3- <=> ADP + Orthophosphate + Malonyl-CoA (R00742, EC 6.4.1.2). Catalysed by acetyl-CoA/propionyl-CoA/long-chain acyl-CoA carboxylase, biotin carboxylase, biotin carboxyl carrier protein: CFH99_18520, CFH99_23395, CFH99_24545.
Acetyl-CoA => alpha-Isopropylmalate. alpha-Isopropylmalate + CoA <=> Acetyl-CoA + 3-Methyl-2-oxobutanoic acid + H2O (R01213, EC 2.3.3.13). Catalysed by 2-isopropylmalate synthase: leuA (CFH99_16235), CFH99_17505.
Phosphoenolpyruvate => Pyruvate. Nucleoside triphosphate + Pyruvate <=> NDP + Phosphoenolpyruvate (R02320, EC 2.7.1.40). Catalysed by pyruvate kinase: pyk.
Oxaloacetate <=> Phosphoenolpyruvate. GTP + Oxaloacetate <=> GDP + Phosphoenolpyruvate + CO2 (R00431, EC 4.1.1.32). Catalysed by phosphoenolpyruvate carboxykinase (GTP): CFH99_22890.
Oxaloacetate <=> Phosphoenolpyruvate. ITP + Oxaloacetate <=> IDP + Phosphoenolpyruvate + CO2 (R00726, EC 4.1.1.32). Catalysed by phosphoenolpyruvate carboxykinase (GTP): CFH99_22890.
(S)-Malate <=> Fumarate. (S)-Malate <=> Fumarate + H2O (R01082, EC 4.2.1.2). Catalysed by fumarate hydratase, class I: CFH99_19880; fumarate hydratase, class II: aspA (CFH99_19905).
(S)-Lactate => Acetate. (S)-Lactate + Oxygen <=> Acetate + CO2 + H2O (R00319, EC 1.13.12.4). Catalysed by lactate 2-monooxygenase: CFH99_13750.
Ethanol <=> Acetaldehyde. Ethanol + NADP+ <=> Acetaldehyde + NADPH + H+ (R00746, EC 1.1.1.2). Catalysed by alcohol dehydrogenase (NADP+): CFH99_02240.
Acetaldehyde <=> Acetyl-CoA. Acetaldehyde + CoA + NAD+ <=> Acetyl-CoA + NADH + H+ (R00228, EC 1.2.1.10). Catalysed by acetaldehyde dehydrogenase: CFH99_00770, CFH99_13575.
Acetaldehyde <=> Acetate. Acetaldehyde + NAD+ + H2O <=> Acetate + NADH + H+ (R00710, EC 1.2.1.3). Catalysed by aldehyde dehydrogenase (NAD+): CFH99_01505, CFH99_04160, CFH99_18795, CFH99_19310, CFH99_24625.
Acetaldehyde <=> Acetate. Acetaldehyde + NADP+ + H2O <=> Acetate + NADPH + H+ (R00711, EC 1.2.1.-). Catalysed by aldehyde dehydrogenase: CFH99_22110.
Ethanol <=> Acetaldehyde. Ethanol + NAD+ <=> Acetaldehyde + NADH + H+ (R00754, EC 1.1.1.1). Catalysed by S-(hydroxymethyl)glutathione dehydrogenase / alcohol dehydrogenase: CFH99_04465, CFH99_04640, CFH99_22470; alcohol dehydrogenase, propanol-preferring: CFH99_02105, CFH99_02150, CFH99_15215.
(R)-S-Lactoylglutathione => (R)-Lactate. (R)-S-Lactoylglutathione + H2O <=> Glutathione + (R)-Lactate (R01736, EC 3.1.2.6). Catalysed by hydroxyacylglutathione hydrolase: CFH99_13930.

Modules complete in this genome:
Pyruvate oxidation, pyruvate => acetyl-CoA (M00307)
